EMBL GEMs Geodermatophilus pulveris DSM 46839: Tyrosine, Tryptophan, and Phenylalanine Metabolism
Organism: Geodermatophilus pulveris DSM 46839
19 reactions and 21 genes.
The model file names no subsystems; reactions are grouped by the subsystem or pathway that their identifiers have in BiGG, VMH, KEGG or MetaCyc, so a group may be only a fragment of its pathway.

1. 3-deoxy-D-arabino-heptulosonate 7-phosphate synthetase, EC 2.5.1.54
   D-Erythrose 4-phosphate + H2O + Phosphoenolpyruvate → 2-Dehydro-3-deoxy-D-arabino-heptonate 7-phosphate + Phosphate  (cytosol)
   Genes: WP_089304686.1 or WP_089305478.1

2. 3-dehydroquinate synthase, EC 4.2.3.4
   2-Dehydro-3-deoxy-D-arabino-heptonate 7-phosphate → 3-Dehydroquinate + Phosphate  (cytosol)
   Genes: WP_089305605.1

3. 3-dehydroquinate dehydratase, irreversible, EC 4.2.1.10
   3-Dehydroquinate → 3-Dehydroshikimate + H2O  (cytosol)
   Genes: WP_089305728.1

4. Shikimate dehydrogenase, EC 1.1.1.282
   3-Dehydroshikimate + H+ + NADPH ⇌ NADP+ + Shikimate  (cytosol)
   Genes: WP_089304559.1 or WP_089305601.1

5. Shikimate kinase, EC 2.7.1.71
   ATP + Shikimate → ADP + H+ + Shikimate 5-phosphate  (cytosol)
   Genes: WP_089305604.1

6. 3-phosphoshikimate 1-carboxyvinyltransferase, EC 2.5.1.19
   Phosphoenolpyruvate + Shikimate 5-phosphate ⇌ 5-O-(1-Carboxyvinyl)-3-phosphoshikimate + Phosphate  (cytosol)
   Genes: WP_089303965.1

7. Chorismate synthase, EC 4.2.3.5
   5-O-(1-Carboxyvinyl)-3-phosphoshikimate → Chorismate + Phosphate  (cytosol)
   Genes: WP_089305603.1

8. Anthranilate synthase, EC 4.1.3.27
   Chorismate + L-Glutamine → Anthranilate + L-Glutamate + H+ + Pyruvate  (cytosol)
   Genes: WP_089305553.1

9. Anthranilate phosphoribosyltransferase, EC 2.4.2.18
   Anthranilate + 5-Phospho-alpha-D-ribose 1-diphosphate → Diphosphate + N-(5-Phospho-D-ribosyl)anthranilate  (cytosol)
   Genes: WP_089305462.1

10. Phosphoribosylanthranilate isomerase (irreversible), EC 5.3.1.24
   N-(5-Phospho-D-ribosyl)anthranilate → 1-(2-Carboxyphenylamino)-1-deoxy-D-ribulose 5-phosphate  (cytosol)
   Genes: WP_089305545.1

11. Indole-3-glycerol-phosphate synthase, EC 4.1.1.48
   1-(2-Carboxyphenylamino)-1-deoxy-D-ribulose 5-phosphate + H+ → C'-(3-Indolyl)-glycerol 3-phosphate + CO2 + H2O  (cytosol)
   Genes: WP_089305555.1

12. Tryptophan synthase (indoleglycerol phosphate), EC 4.2.1.20
   C'-(3-Indolyl)-glycerol 3-phosphate + L-Serine → Glyceraldehyde 3-phosphate + H2O + L-Tryptophan  (cytosol)
   Genes: WP_089305556.1 and WP_089305557.1

13. Tryptophan synthase (indoleglycerol phosphate), EC 4.2.1.20
   C'-(3-Indolyl)-glycerol 3-phosphate → Glyceraldehyde 3-phosphate + Indole  (cytosol)
   Genes: WP_089305556.1 and WP_089305557.1

14. Tryptophan synthase (indole), EC 4.2.1.20
   Indole + L-Serine → H2O + L-Tryptophan  (cytosol)
   Genes: WP_089305556.1 and WP_089305557.1

15. Phenylalanine transaminase, EC 2.6.1.9
   2-Oxoglutarate + L-Phenylalanine ⇌ L-Glutamate + Phenylpyruvate  (cytosol)
   Genes: WP_089304176.1 or WP_089305887.1 or WP_089307251.1

16. Tyrosine transaminase, EC 2.6.1.1, 2.6.1.5, 2.6.1.57
   2-Oxoglutarate + L-Tyrosine ⇌ 3-(4-Hydroxyphenyl)pyruvate + L-Glutamate  (cytosol)
   Genes: WP_089304176.1 or WP_089307251.1

17. Chorismate mutase, EC 5.4.99.5
   Chorismate → Prephenate  (cytosol)
   Genes: WP_089307491.1

18. Prephenate dehydrogenase, EC 1.3.1.12
   NAD+ + Prephenate → 3-(4-Hydroxyphenyl)pyruvate + CO2 + NADH  (cytosol)
   Genes: WP_089306052.1

19. Prephenate dehydratase, EC 4.2.1.91
   H+ + Prephenate → CO2 + H2O + Phenylpyruvate  (cytosol)
   Genes: WP_089307244.1